A KEGG organism pathway
Organism: Brevibacillus sp. 7WMA2 (Prokaryotes > Bacteria > Bacilli > Brevibacillus)
Genes are placed on KEGG's reference pathway by orthology. The organism may not use every step.

[Reaction sequence 1]
Step 1: Nitrate <=> Nitrite. Nitrite + Acceptor + H2O <=> Nitrate + Reduced acceptor (R00798, EC 1.7.99.-). Catalysed by assimilatory nitrate reductase catalytic subunit: GOP56_06085.
Step 2: Nitrite => Ammonia. Ammonia + 2 H2O + 6 Oxidized ferredoxin <=> Nitrite + 6 Reduced ferredoxin + 6 H+ (R00790, EC 1.7.7.1). Catalysed by ferredoxin-nitrite reductase: GOP56_21420. Alternatively: Ammonia + 3 NAD+ + 2 H2O <=> Nitrite + 3 NADH + 3 H+ (R00787, EC 1.7.1.4). Catalysed by nitrite reductase [NAD(P)H] small subunit: nirD (GOP56_00470), nirD (GOP56_21130); nitrite reductase [NAD(P)H] large subunit: GOP56_21125. Alternatively: Ammonia + 3 NADP+ + 2 H2O <=> Nitrite + 3 NADPH + 3 H+ (R00789, EC 1.7.1.4). Catalysed by nitrite reductase [NAD(P)H] small subunit: nirD; nitrite reductase [NAD(P)H] large subunit: GOP56_21125.

[Further reactions]
* Carbamoyl phosphate => Carbamate. ATP + Carbamate <=> ADP + Carbamoyl phosphate (R01395, EC 2.7.2.2). Catalysed by carbamate kinase: arcC (GOP56_04160).
* Ammonia => L-Glutamine. ATP + L-Glutamate + Ammonia <=> ADP + Orthophosphate + L-Glutamine (R00253, EC 6.3.1.2). Catalysed by glutamine synthetase: glnA (GOP56_07830).
* L-Glutamate <=> Ammonia. L-Glutamate + NAD+ + H2O <=> 2-Oxoglutarate + Ammonia + NADH + H+ (R00243, EC 1.4.1.2). Catalysed by glutamate dehydrogenase: GOP56_02210, GOP56_05535.
* L-Glutamate <=> Ammonia. L-Glutamate + NADP+ + H2O <=> 2-Oxoglutarate + Ammonia + NADPH + H+ (R00248, EC 1.4.1.13). Catalysed by glutamate synthase (NADPH) large chain: GOP56_19580.
* L-Glutamine => L-Glutamate. 2 L-Glutamate + NADP+ <=> L-Glutamine + 2-Oxoglutarate + NADPH + H+ (R00114, EC 1.4.1.13). Catalysed by glutamate synthase (NADPH) large chain: GOP56_19580.
* CO2 => HCO3-. HCO3- + H+ <=> CO2 + H2O (R10092, EC 4.2.1.1). Catalysed by carbonic anhydrase: GOP56_17715; carbonic anhydrase: GOP56_00400.
* Hydroxylamine => Ammonia. Ammonia + NAD+ + H2O <=> Hydroxylamine + NADH + H+ (R00143, EC 1.7.99.1). Catalysed by hydroxylamine reductase: hcp (GOP56_15680).
* 2-Nitropropane => Nitrite. Ethylnitronate + Oxygen + Reduced FMN <=> Acetaldehyde + Nitrite + FMN + H2O (R00025, EC 1.13.12.16). Catalysed by nitronate monooxygenase: GOP56_17885.

[Other genes on the map]
* GOP56_06100: NarK family nitrate/nitrite MFS transporter [K02575]

This pathway is Nitrogen metabolism - Brevibacillus sp. 7WMA2.
KEGG pathway brw00910
Class: Metabolism > Energy metabolism

[Modules complete in this genome]
* Assimilatory nitrate reduction, nitrate => ammonia (M00531)
